MapMan bin: Carbohydrate metabolism > sucrose metabolism > degradation > invertase activities > acid beta-fructofuranosidase (VIN)
Species: Avicennia marina
Database: MapMan bin assignment (PLAZA 5.0)
Identifier: 3.1.4.1.2
Parent bin: Carbohydrate metabolism > sucrose metabolism > degradation > invertase activities

Genes assigned to this bin (3):
- MSTRG.127
- MSTRG.27188
- MSTRG.8818
